One subsystem of EMBL GEMs Thioalkalivibrio halophilus HL17, a genome-scale metabolic model of Thioalkalivibrio halophilus HL17: 22 reactions and 14 genes.
The model file names no subsystems; reactions are grouped by the subsystem or pathway that their identifiers have in BiGG, VMH, KEGG or MetaCyc, so a group may be only a fragment of its pathway.

- Acetaldehyde [extracellular space] <=> Acetaldehyde [cytosol]. Acetaldehyde reversible transport, spontaneous (no gene).
- Butyrate (n-C4:0) [extracellular space] + H+ [extracellular space] <=> Butyrate (n-C4:0) [cytosol] + H+ [cytosol]. Butyrate transport via proton symport, reversible, no gene assigned.
- Benzoate [extracellular space] <=> Benzoate [cytosol]. Benzoate transport (diffusion), spontaneous (no gene).
- Choline [extracellular space] + H+ [extracellular space] <=> Choline [cytosol] + H+ [cytosol]. Choline transport via proton symport, encoded by WP_077244372.1.
- CO2 [extracellular space] <=> CO2 [cytosol]. CO2 transporter via diffusion, spontaneous (no gene).
- H+ [extracellular space] + D-Lactate [extracellular space] <=> H+ [cytosol] + D-Lactate [cytosol]. D lactate transport via proton symport, encoded by WP_077244186.1.
- ATP [cytosol] + H2O [cytosol] + Deoxyribose [extracellular space] => ADP [cytosol] + H+ [cytosol] + Phosphate [cytosol] + Deoxyribose [cytosol]. Deoxyribose transport via ABC system, no gene assigned.
- Ethanol [extracellular space] <=> Ethanol [cytosol]. Ethanol reversible transport, no gene assigned.
- H2O [extracellular space] <=> H2O [cytosol]. H2O transport via diffusion, spontaneous (no gene).
- Hydrogen sulfide [extracellular space] <=> Hydrogen sulfide [cytosol]. H2St, spontaneous (no gene).
- Hypoxanthine [extracellular space] <=> Hypoxanthine [cytosol]. Hypoxanthine transport, no gene assigned.
- H+ [extracellular space] + Potassium [extracellular space] => H+ [cytosol] + Potassium [cytosol]. Potassium reversible transport  via proton symport, encoded by WP_018946682.1.
- Sodium [cytosol] + H+ [extracellular space] => H+ [cytosol] + Sodium [extracellular space]. Sodium proton antiporter  HNA is 11, encoded by WP_018946994.1 or WP_018946995.1 or WP_018946996.1 or WP_018946997.1 or WP_018946998.1 or WP_018946999.1 or WP_077243842.1.
- Ammonium [extracellular space] <=> Ammonium [cytosol]. Ammonia reversible transport, encoded by WP_077243610.1 (can also be spontaneous).
- Nitric oxide [extracellular space] <=> Nitric oxide [cytosol]. NO transport (diffusion), no gene assigned.
- O2 [extracellular space] <=> O2 [cytosol]. O2 transport  diffusion, spontaneous (no gene).
- H+ [extracellular space] + Phosphate [extracellular space] <=> H+ [cytosol] + Phosphate [cytosol]. Phosphate reversible transport via symport, encoded by WP_077243936.1 or WP_077244036.1.
- Ornithine [cytosol] + Putrescine [extracellular space] <=> Putrescine [cytosol] + Ornithine [extracellular space]. Putrescine/ornithine antiporter, no gene assigned.
- 2 Sodium [extracellular space] + Sulfate [extracellular space] => 2 Sodium [cytosol] + Sulfate [cytosol]. SO4t4 2, encoded by WP_077243581.1.
- Spermidine [cytosol] + H+ [extracellular space] => H+ [cytosol] + Spermidine [extracellular space]. Spermidine transport out via proton antiport, no gene assigned.
- Urea [extracellular space] <=> Urea [cytosol]. Urea transport via facilitate diffusion, no gene assigned.
- H+ [extracellular space] + Xanthosine [extracellular space] <=> H+ [cytosol] + Xanthosine [cytosol]. Xanthosine transport in via proton symport, no gene assigned.

Subsystem: Transport, extracellular